Organism: Phytoactinopolyspora halotolerans. Proteins placed by automatic annotation (unreviewed entries).

Sub-pathway: pyridoxine 5'-phosphate from D-erythrose 4-phosphate
Step 3 of 5: phosphoserine transaminase (EC 2.6.1.52). Genes: serC (G1H10_02105, A0A6L9S3E9)
  4-(phosphooxy)-L-threonine + 2-oxoglutarate = (R)-3-hydroxy-2-oxo-4-phosphooxybutanoate + L-glutamate [RHEA:16573]
  O-phospho-L-serine + 2-oxoglutarate = 3-phosphooxypyruvate + L-glutamate [RHEA:14329]

Pathway: pyridoxine 5'-phosphate biosynthesis (cofactor biosynthesis) in Phytoactinopolyspora halotolerans.
